Isopentenyl diphosphate biosynthesis via DXP pathway in Sporobacter termitidis DSM 10068

Class: Isoprenoid biosynthesis. Proteins placed by automatic annotation (unreviewed entries).

Sub-pathway: isopentenyl diphosphate from 1-deoxy-D-xylulose 5-phosphate
Step 1 of 6: 1-deoxy-D-xylulose-5-phosphate reductoisomerase (EC 1.1.1.267). Genes: dxr (SAMN02745823_00882, A0A1M5VKS2)
  2-C-methyl-D-erythritol 4-phosphate + NADP(+) = 1-deoxy-D-xylulose 5-phosphate + NADPH + H(+) [RHEA:13717]
Step 2 of 6: 2-C-methyl-D-erythritol 4-phosphate cytidylyltransferase (EC 2.7.7.60). Genes: ispD (SAMN02745823_00110, A0A1M5TIN6)
  2-C-methyl-D-erythritol 4-phosphate + CTP + H(+) = 4-CDP-2-C-methyl-D-erythritol + diphosphate [RHEA:13429]
Step 3 of 6: 4-(cytidine 5'-diphospho)-2-C-methyl-D-erythritol kinase (EC 2.7.1.148). Genes: ispE (SAMN02745823_01636, A0A1M5X6K7)
  4-CDP-2-C-methyl-D-erythritol + ATP = 4-CDP-2-C-methyl-D-erythritol 2-phosphate + ADP + H(+) [RHEA:18437]
Step 4 of 6: 2-C-methyl-D-erythritol 2,4-cyclodiphosphate synthase (EC 4.6.1.12). Genes: ispF (SAMN02745823_00109, A0A1M5TIX8)
  4-CDP-2-C-methyl-D-erythritol 2-phosphate = 2-C-methyl-D-erythritol 2,4-cyclic diphosphate + CMP [RHEA:23864]
Step 5 of 6: (E)-4-hydroxy-3-methylbut-2-enyl-diphosphate synthase (flavodoxin) (EC 1.17.7.3). Genes: ispG (SAMN02745823_00884, A0A1M5VL12)
  (2E)-4-hydroxy-3-methylbut-2-enyl diphosphate + oxidized [flavodoxin] + H2O + 2 H(+) = 2-C-methyl-D-erythritol 2,4-cyclic diphosphate + reduced [flavodoxin] [RHEA:43604]
Step 6 of 6: 4-hydroxy-3-methylbut-2-enyl diphosphate reductase (EC 1.17.7.4). Genes: ispH (SAMN02745823_00112, A0A1M5TJ47)
  dimethylallyl diphosphate + 2 oxidized [2Fe-2S]-[ferredoxin] + H2O = (2E)-4-hydroxy-3-methylbut-2-enyl diphosphate + 2 reduced [2Fe-2S]-[ferredoxin] + 2 H(+) [RHEA:24825]
  isopentenyl diphosphate + 2 oxidized [2Fe-2S]-[ferredoxin] + H2O = (2E)-4-hydroxy-3-methylbut-2-enyl diphosphate + 2 reduced [2Fe-2S]-[ferredoxin] + 2 H(+) [RHEA:24488]
